# Solute transport > channels > VIC superfamily > voltage-gated calcium cation channel (TPC)

Organism: Beta vulgaris
Source: MapMan bin assignment (PLAZA 5.0)

Genes assigned to this bin (1):
- EL10Ac9g20767

Identifier: 24.3.2.1
Parent bin: Solute transport > channels > VIC superfamily
